Organism: Spirodela polyrhiza
Source: MapMan bin assignment (MapMan store resource 545)

Genes assigned to this bin (2):
- spipo0g0179000
- spipo9g0054800

MapMan bin: Cell division > cell cycle organisation > sister chromatid separation > cohesin regulator complex > mitotic-specific Kleisin-type component SCC1
Identifier: 13.2.5.1.3
Parent bin: Cell division > cell cycle organisation > sister chromatid separation > cohesin regulator complex
